Pathway: Naphthalene degradation - Oceanicola sp. D3
KEGG pathway ocd00626
Organism: Oceanicola sp. D3 (Prokaryotes > Bacteria > Alphaproteobacteria > Oceanicola)
Projected from a reference pathway through KEGG orthologs, so not all of it need apply to this organism.
Only part of this genome's gene assignments is listed here.
Class: Metabolism > Xenobiotics biodegradation and metabolism

[Reactions]
  1-Hydroxymethylnaphthalene => 1-Naphthaldehyde. 1-Hydroxymethylnaphthalene + NAD+ <=> 1-Naphthaldehyde + NADH + H+ (R06917, EC 1.1.1.1). Catalysed by S-(hydroxymethyl)glutathione dehydrogenase / alcohol dehydrogenase: FHY55_03640, FHY55_04290, FHY55_11665.
  (2-Naphthyl)methanol => 2-Naphthaldehyde. (2-Naphthyl)methanol + NAD+ <=> 2-Naphthaldehyde + NADH + H+ (R06927, EC 1.1.1.1). Catalysed by S-(hydroxymethyl)glutathione dehydrogenase / alcohol dehydrogenase: FHY55_03640, FHY55_04290, FHY55_11665.
